AGORA2 Corynebacterium bouchesdurhonense DSM 100846, a genome-scale metabolic model of Corynebacterium bouchesdurhonense DSM 100846: subsystems with one or two reactions

Benzoate degradation
1. 3-oxoadipate enol-lactone hydrolase (OXOAEL), EC 3.1.1.24
   5-Oxo-4,5-dihydrofuran-2-acetate + H2O -> 3-Oxoadipate + H+  (cytosol)
   Genes: BN4252_RS01700
2. 3-oxoadipate CoA-transferase (3OADPCOAT), EC 2.8.3.6
   3-Oxoadipate + Succinyl-CoA -> 3-Oxoadipyl-CoA + Succinate  (cytosol)
   Genes: BN4252_RS06555 or BN4252_RS06560

Aminobenzoate degradation
1. 4-Nitrophenyl phosphate phosphohydrolase (4NTPPH2), EC 3.1.3.1, 3.1.3.2, 3.1.3.41
   4-nitrophenyl phosphate(2-) + H2O -> H+ + phosphate + 4-Hydroxynitrobenzene, p-Nitrophenol  (cytosol)
   Genes: (BN4252_RS07895 or BN4252_RS05015) or BN4252_RS03620
2. Acylamide aminohydrolase (BZAMAH), EC 3.5.1.4
   Benzamide + H2O -> benzoate + Ammonium  (cytosol)
   Genes: BN4252_RS06240

Pentose and glucuronate interconversions
1. L-arabinitol:NADP oxidoreductase (ABTOXy), EC 1.1.1.21
   L-arabinitol + NADP+ <-> L-arabinose + H+ + NADPH  (cytosol)
   Genes: BN4252_RS10070
2. UDPglucoseNAD+ oxidoreductase (UDPGDr), EC 1.1.1.22
   H2O + 2 NAD+ + UDPglucose <-> 3 H+ + 2 NADH + UDP-D-glucuronate  (cytosol)
   Genes: BN4252_RS06375

Butanoate metabolism
1. acetolactate decarboxylase (ACLDC), EC 4.1.1.5
   (S)-2-Acetolactate + H+ -> (R)-Acetoin + CO2  (cytosol)
   Genes: BN4252_RS09435
2. succinate-semialdehyde dehydrogenase (NAD), reversible (SSALxr), EC 1.2.1.16, 1.2.1.24
   H2O + NAD+ + Succinic semialdehyde <-> 2 H+ + NADH + Succinate  (cytosol)
   Genes: BN4252_RS04745 or BN4252_RS09915

Glutathione metabolism
1. Alanyl Aminopeptidase (Cys-Gly) (AMPTASECG), EC 3.4.11.1, 3.4.11.2, 3.4.11.23, 3.4.13.-, 3.4.13.18
   L-cysteinylglycine + H2O -> L-cysteine + Glycine  (cytosol)
   Genes: (BN4252_RS03835 or BN4252_RS08865) or BN4252_RS04505 or BN4252_RS02830 or BN4252_RS01795
2. Gamma-glutamyltransferase (GGTA), EC 2.3.2.2
   L-cysteinylglycine + L-glutamate -> Reduced glutathione + H2O  (cytosol)

Glyoxylate and dicarboxylate metabolism
1. Formate Dehydrogenase (FDH), EC 1.2.1.2
   Formate + NAD+ -> CO2 + NADH  (cytosol)
   Genes: (BN4252_RS00650 or BN4252_RS00645) or BN4252_RS00655
2. Phosphoglycolate Phosphatase (PGLYCP), EC 3.1.3.18
   2-phosphonatoglycolate(3-) + H2O -> glycolate + phosphate  (cytosol)
   Genes: BN4252_RS04675

Nucleotide sugar metabolism
1. Glucose-1-Phosphate Thymidylyltransferase (G1PTT), EC 2.7.7.24
   dTTP + D-Glucose 1-phosphate + H+ -> dTDP-glucose(2-) + Diphosphate  (cytosol)
   Genes: BN4252_RS08090
2. DTDPglucose 4, 6-Dehydratase (TDPGDH), EC 4.2.1.46
   dTDP-glucose(2-) -> dTDP-4-dehydro-6-deoxy-alpha-D-glucose(2-) + H2O  (cytosol)
   Genes: BN4252_RS08105

Tetrahydrobiopterin metabolism
1. GTP Cyclohydrolase I (GTPCI), EC 3.5.4.16
   GTP + H2O -> 7,8-dihydroneopterin 3-triphosphate(4-) + Formate + H+  (cytosol)
   Genes: BN4252_RS01170

Miscellaneous
1. Carboxylic Acid Dissociation (H2CO3D), EC 4.2.1.1
   CO2 + H2O <-> H+ + Bicarbonate  (cytosol)
   Genes: BN4252_RS01045

Inorganic ion metabolism
1. Hg:NADP+ oxidoreductase (HGOR)
   Mercury + NADP+ <-> H+ + Hg2+ + NADPH  (cytosol)
   Genes: BN4252_RS10935 or BN4252_RS10885

Squalene and cholesterol synthesis
1. Isopentenyl-Diphosphate D-Isomerase (IPDDI), EC 5.3.3.2
   Isopentenyl diphosphate <-> Dimethylallyl diphosphate  (cytosol)
   Genes: BN4252_RS01445

Nitrogen metabolism
1. nitric oxide dioxygenase (NODOx), EC 1.14.12.17
   NADH + 2 Nitric oxide + 2 O2 -> H+ + NAD+ + 2 Nitrate  (cytosol)
   Genes: BN4252_RS07440
2. nitric oxide dioxygenase (NODOy), EC 1.14.12.17
   NADPH + 2 Nitric oxide + 2 O2 -> H+ + NADP+ + 2 Nitrate  (cytosol)
   Genes: BN4252_RS07440

Oxidative phosphorylation
1. Inorganic Diphosphatase (PPA), EC 3.6.1.1
   H2O + Diphosphate -> H+ + 2 phosphate  (cytosol)
   Genes: BN4252_RS01210

Others
1. NADPH protein-disulfide oxidoreductase (PRODTHLOX)
   NADP+ + Protein dithiol <-> H+ + NADPH + Protein disulfide  (cytosol)
   Genes: BN4252_RS06900 or BN4252_RS03865
2. Peptide-methionine thioredoxin-disulfide S-oxidoreductase (TRDOXOX)
   H2O + Peptide-L-methionine + Oxidized thioredoxin <-> Peptide-L-methionine (R)-S-oxide + Reduced thioredoxin  (cytosol)
   Genes: BN4252_RS02585

Selenoamino acid metabolism
1. Selenophosphate Synthase (SELNPS), EC 2.7.9.3
   ATP + H2O + Selenide -> AMP + phosphate + Selenophosphate  (cytosol)
   Genes: BN4252_RS00665

Plant polysaccharide degradation
1. sucrose hydrolyzing enzyme (SUCR), EC 3.2.1.26
   H2O + Sucrose -> D-Fructose + D-glucose  (cytosol)
   Genes: BN4252_RS06145

Lipopolysaccharide biosynthesis
1. dTDP-4-dehydrorhamnose reductase, reversible (TDPDRRr), EC 1.1.1.133
   dTDP-4-dehydro-6-deoxy-L-mannose(2-) + H+ + NADPH <-> dTDP-L-rhamnose + NADP+  (cytosol)
   Genes: BN4252_RS08100